A KEGG organism pathway
Organism: Purpureocillium lilacinum (Eukaryotes > Fungi > Ascomycetes > Sordariomycetes)
Genes are placed on KEGG's reference pathway by orthology. The organism may not use every step.

[Reactions]
  Phosphatidylcholine <=> Arachidonate. Phosphatidylcholine + H2O <=> 1-Acyl-sn-glycero-3-phosphocholine + Arachidonate (R01317, EC 3.1.1.4). Catalysed by TAG lipase / steryl ester hydrolase / phospholipase A2 / LPA acyltransferase: PLICBS_008785 (28889793); cytosolic phospholipase A2: PLICBS_001158 (28882810).
  Leukotriene A4 => Leukotriene B4. Leukotriene A4 + H2O <=> Leukotriene B4 (R03057, EC 3.3.2.6). Catalysed by leukotriene-A4 hydrolase: PLICBS_004848 (28890819).
  14,15-EET => 14,15-DHET. 14,15-EET + H2O <=> 14,15-DHET (R07108, EC 3.3.2.10). Catalysed by soluble epoxide hydrolase / lipid-phosphate phosphatase: PLICBS_006442 (28892531).
  11,12-EET => 11,12-DHET. 11,12-EET + H2O <=> 11,12-DHET (R07109, EC 3.3.2.10). Catalysed by soluble epoxide hydrolase / lipid-phosphate phosphatase: PLICBS_006442.
  8,9-EET => 8,9-DHET. 8,9-EET + H2O <=> 8,9-DHET (R07110, EC 3.3.2.10). Catalysed by soluble epoxide hydrolase / lipid-phosphate phosphatase: PLICBS_006442.
  5,6-EET => 5,6-DHET. 5,6-EET + H2O <=> 5,6-DHET (R07111, EC 3.3.2.10). Catalysed by soluble epoxide hydrolase / lipid-phosphate phosphatase: PLICBS_006442.

The pathway described above: Arachidonic acid metabolism - Purpureocillium lilacinum
KEGG pathway plj00590
Class: Metabolism > Lipid metabolism
